Glycerophospholipid metabolism in Acidianus brierleyi

Class: Membrane lipid metabolism. Proteins placed by automatic annotation (unreviewed entries).

Member: geranylgeranylglycerol-phosphate geranylgeranyltransferase (EC 2.5.1.42). Genes: DFR85_09510 (A0A2U9IFJ4)
  sn-3-O-(geranylgeranyl)glycerol 1-phosphate + (2E,6E,10E)-geranylgeranyl diphosphate = 2,3-bis-O-(geranylgeranyl)-sn-glycerol 1-phosphate + diphosphate [RHEA:18109]
Member: sn-glycerol-1-phosphate dehydrogenase (EC 1.1.1.261). Genes: egsA (DFR85_07315, A0A2U9IER3)
  sn-glycerol 1-phosphate + NADP(+) = dihydroxyacetone phosphate + NADPH + H(+) [RHEA:21416]
  sn-glycerol 1-phosphate + NAD(+) = dihydroxyacetone phosphate + NADH + H(+) [RHEA:21412]
Member: phosphoglycerol geranylgeranyltransferase (EC 2.5.1.41). Genes: DFR85_07535 (A0A2U9IEK0)
  sn-glycerol 1-phosphate + (2E,6E,10E)-geranylgeranyl diphosphate = sn-3-O-(geranylgeranyl)glycerol 1-phosphate + diphosphate [RHEA:23404]
Member: CDP-2,3-bis-(O-geranylgeranyl)-sn-glycerol synthase (EC 2.7.7.67). Genes: carS (DFR85_08305, A0A2U9IJ19)
  2,3-bis-O-(geranylgeranyl)-sn-glycerol 1-phosphate + CTP + H(+) = CDP-2,3-bis-O-(geranylgeranyl)-sn-glycerol + diphosphate [RHEA:25690]
